Organism: Linum usitatissimum
Source: PlantRegMap
Method: promoter scan with the factor's binding motif, no further support

Genes with the motif in their promoter (496):
Lus10013651.g, Lus10033609.g, Lus10028771.g, Lus10026869.g, Lus10019279.g, Lus10041212.g, Lus10023393.g, Lus10036776.g, Lus10016118.g, Lus10026468.g, Lus10019591.g, Lus10037600.g, Lus10004246.g, Lus10017408.g, Lus10001057.g, Lus10041066.g, Lus10001931.g, Lus10025755.g, Lus10035410.g, Lus10027619.g, Lus10034720.g, Lus10039474.g, Lus10040133.g, Lus10008742.g, Lus10036513.g,
Lus10010697.g, Lus10020658.g, Lus10017650.g, Lus10015977.g, Lus10022616.g, Lus10035684.g, Lus10040282.g, Lus10001452.g, Lus10014054.g, Lus10006711.g, Lus10018785.g, Lus10035908.g, Lus10011839.g, Lus10009837.g, Lus10011949.g, Lus10024427.g, Lus10018523.g, Lus10034699.g, Lus10029070.g, Lus10013161.g, Lus10033986.g, Lus10042451.g, Lus10010343.g, Lus10001080.g, Lus10043306.g,
Lus10020828.g, Lus10005574.g, Lus10017729.g, Lus10021188.g, Lus10014466.g, Lus10002427.g, Lus10011901.g, Lus10039054.g, Lus10002090.g, Lus10014492.g, Lus10002104.g, Lus10027122.g, Lus10000487.g, Lus10035524.g, Lus10021090.g, Lus10019152.g, Lus10021046.g, Lus10039336.g, Lus10024596.g, Lus10017291.g, Lus10010775.g, Lus10037708.g, Lus10026481.g, Lus10016389.g, Lus10029163.g,
Lus10031577.g, Lus10008912.g, Lus10042158.g, Lus10005971.g, Lus10014531.g, Lus10032714.g, Lus10041249.g, Lus10030045.g, Lus10032797.g, Lus10027920.g, Lus10002591.g, Lus10020137.g, Lus10006091.g, Lus10039032.g, Lus10030525.g, Lus10043036.g, Lus10003724.g, Lus10022706.g, Lus10016343.g, Lus10036796.g, Lus10006902.g, Lus10018840.g, Lus10039441.g, Lus10020131.g, Lus10007599.g,
Lus10025649.g, Lus10014225.g, Lus10037232.g, Lus10031809.g, Lus10004915.g, Lus10013186.g, Lus10011822.g, Lus10019807.g, Lus10035683.g, Lus10039810.g, Lus10041156.g, Lus10031137.g, Lus10005745.g, Lus10043131.g, Lus10015827.g, Lus10017652.g, Lus10037220.g, Lus10018553.g, Lus10021644.g, Lus10018254.g, Lus10014834.g, Lus10019940.g, Lus10006869.g, Lus10008620.g, Lus10006546.g,
Lus10037443.g, Lus10015179.g, Lus10009308.g, Lus10040795.g, Lus10011450.g, Lus10042890.g, Lus10011126.g, Lus10037331.g, Lus10011564.g, Lus10041471.g, Lus10009506.g, Lus10014686.g, Lus10015521.g, Lus10026230.g, Lus10023362.g, Lus10041090.g, Lus10041067.g, Lus10013405.g, Lus10035283.g, Lus10014199.g, Lus10024001.g, Lus10030203.g, Lus10031473.g, Lus10036772.g, Lus10023753.g,
Lus10031484.g, Lus10008434.g, Lus10027591.g, Lus10004463.g, Lus10002592.g, Lus10001819.g, Lus10025243.g, Lus10029362.g, Lus10034532.g, Lus10029181.g, Lus10033900.g, Lus10017057.g, Lus10003188.g, Lus10006903.g, Lus10016393.g, Lus10000389.g, Lus10029831.g, Lus10024353.g, Lus10031733.g, Lus10008938.g, Lus10001522.g, Lus10039451.g, Lus10020845.g, Lus10014139.g, Lus10042452.g,
Lus10015600.g, Lus10013365.g, Lus10000951.g, Lus10003317.g, Lus10008596.g, Lus10040589.g, Lus10021469.g, Lus10007407.g, Lus10033177.g, Lus10040015.g, Lus10034404.g, Lus10014137.g, Lus10024918.g, Lus10035734.g, Lus10018466.g, Lus10027450.g, Lus10003270.g, Lus10022145.g, Lus10038650.g, Lus10030043.g, Lus10022996.g, Lus10033233.g, Lus10008626.g, Lus10016369.g, Lus10033526.g,
Lus10021446.g, Lus10027808.g, Lus10037782.g, Lus10040094.g, Lus10020479.g, Lus10021245.g, Lus10030141.g, Lus10009938.g, Lus10027517.g, Lus10004991.g, Lus10005470.g, Lus10014369.g, Lus10006815.g, Lus10004185.g, Lus10037318.g, Lus10026510.g, Lus10024148.g, Lus10038602.g, Lus10026238.g, Lus10036996.g, Lus10032686.g, Lus10002148.g, Lus10011840.g, Lus10019563.g, Lus10030308.g,
Lus10026127.g, Lus10017487.g, Lus10023327.g, Lus10008792.g, Lus10013375.g, Lus10013330.g, Lus10014125.g, Lus10011310.g, Lus10027065.g, Lus10037448.g, Lus10001510.g, Lus10010295.g, Lus10019755.g, Lus10039360.g, Lus10040279.g, Lus10028582.g, Lus10016366.g, Lus10012876.g, Lus10013001.g, Lus10012652.g, Lus10028162.g, Lus10030642.g, Lus10000242.g, Lus10016352.g, Lus10022997.g,
Lus10008824.g, Lus10017678.g, Lus10014424.g, Lus10030615.g, Lus10022834.g, Lus10025848.g, Lus10020792.g, Lus10005067.g, Lus10031244.g, Lus10002789.g, Lus10019304.g, Lus10036961.g, Lus10037545.g, Lus10021704.g, Lus10000525.g, Lus10013308.g, Lus10017360.g, Lus10010731.g, Lus10004462.g, Lus10040194.g, Lus10003377.g, Lus10010741.g, Lus10042042.g, Lus10019784.g, Lus10019467.g,
Lus10004324.g, Lus10036684.g, Lus10036966.g, Lus10035767.g, Lus10021072.g, Lus10018579.g, Lus10007471.g, Lus10007895.g, Lus10021813.g, Lus10032971.g, Lus10036676.g, Lus10024572.g, Lus10039939.g, Lus10014226.g, Lus10042344.g, Lus10028617.g, Lus10005486.g, Lus10016117.g, Lus10022346.g, Lus10032397.g, Lus10016900.g, Lus10034211.g, Lus10041278.g, Lus10005573.g, Lus10008074.g,
Lus10009716.g, Lus10002711.g, Lus10033725.g, Lus10022040.g, Lus10023067.g, Lus10017240.g, Lus10017464.g, Lus10028818.g, Lus10021064.g, Lus10031039.g, Lus10026564.g, Lus10041240.g, Lus10043026.g, Lus10014400.g, Lus10013374.g, Lus10041470.g, Lus10019739.g, Lus10014526.g, Lus10016895.g, Lus10014530.g, Lus10035659.g, Lus10028099.g, Lus10037947.g, Lus10030237.g, Lus10023280.g,
Lus10041415.g, Lus10023066.g, Lus10006557.g, Lus10011593.g, Lus10000346.g, Lus10015639.g, Lus10038332.g, Lus10038813.g, Lus10018512.g, Lus10008124.g, Lus10042729.g, Lus10004847.g, Lus10020323.g, Lus10026918.g, Lus10018031.g, Lus10012144.g, Lus10017445.g, Lus10028702.g, Lus10000112.g, Lus10001086.g, Lus10033089.g, Lus10038410.g, Lus10025393.g, Lus10017811.g, Lus10031405.g,
Lus10011518.g, Lus10039040.g, Lus10027163.g, Lus10022110.g, Lus10043317.g, Lus10009941.g, Lus10043115.g, Lus10031068.g, Lus10016306.g, Lus10030648.g, Lus10021943.g, Lus10011745.g, Lus10005198.g, Lus10027631.g, Lus10031816.g, Lus10005435.g, Lus10040701.g, Lus10004994.g, Lus10009461.g, Lus10010025.g, Lus10004040.g, Lus10032289.g, Lus10003376.g, Lus10034751.g, Lus10023944.g,
Lus10008741.g, Lus10022164.g, Lus10032461.g, Lus10025306.g, Lus10009003.g, Lus10001309.g, Lus10009165.g, Lus10024905.g, Lus10025883.g, Lus10008849.g, Lus10018165.g, Lus10015896.g, Lus10019778.g, Lus10015855.g, Lus10007501.g, Lus10003395.g, Lus10012607.g, Lus10004492.g, Lus10000519.g, Lus10028037.g, Lus10037873.g, Lus10020264.g, Lus10012712.g, Lus10001078.g, Lus10002240.g,
Lus10039856.g, Lus10008656.g, Lus10014920.g, Lus10011963.g, Lus10004290.g, Lus10038743.g, Lus10040598.g, Lus10010066.g, Lus10026219.g, Lus10027595.g, Lus10016527.g, Lus10040932.g, Lus10012462.g, Lus10012683.g, Lus10028903.g, Lus10033652.g, Lus10020827.g, Lus10035914.g, Lus10043365.g, Lus10040850.g, Lus10011121.g, Lus10031151.g, Lus10041744.g, Lus10023866.g, Lus10031012.g,
Lus10040151.g, Lus10000498.g, Lus10030350.g, Lus10008082.g, Lus10034721.g, Lus10006232.g, Lus10040196.g, Lus10017443.g, Lus10017190.g, Lus10041549.g, Lus10010210.g, Lus10003797.g, Lus10002629.g, Lus10012456.g, Lus10019068.g, Lus10019845.g, Lus10027721.g, Lus10015117.g, Lus10004067.g, Lus10041424.g, Lus10028187.g, Lus10023279.g, Lus10019173.g, Lus10016548.g, Lus10000402.g,
Lus10038485.g, Lus10022672.g, Lus10001917.g, Lus10024949.g, Lus10014801.g, Lus10006524.g, Lus10025891.g, Lus10022119.g, Lus10024487.g, Lus10005578.g, Lus10033849.g, Lus10038837.g, Lus10003332.g, Lus10010249.g, Lus10031103.g, Lus10032168.g, Lus10002469.g, Lus10014106.g, Lus10012356.g, Lus10004176.g, Lus10034722.g, Lus10036476.g, Lus10028797.g, Lus10022775.g, Lus10007781.g,
Lus10022750.g, Lus10034052.g, Lus10008001.g, Lus10014362.g, Lus10032161.g, Lus10018416.g, Lus10011558.g, Lus10020888.g, Lus10018185.g, Lus10023142.g, Lus10041392.g, Lus10012711.g, Lus10005996.g, Lus10012324.g, Lus10037397.g, Lus10009906.g, Lus10042726.g, Lus10032233.g, Lus10043179.g, Lus10017812.g, Lus10033882.g

Regulon: Lus10032541.g targets
